Acylcarnitine Dodeca-4,7-dienedioylcarnitine (SMP0124051, PW125507)

Organism: Homo sapiens
Category: Metabolite Pathway / Metabolic

Description:
Dodeca-4,7-dienedioylcarnitine is an acylcarnitine. The general role of acylcarnitines is to transport acyl-groups, organic acids and fatty acids, from the cytoplasm into the mitochondria so that they can be broken down to produce energy. As part of this process, dodeca-4,7-dienedioic acid is first transported into the cell via the long-chain fatty acid transport protein 1 (FATP1). Once inside the cell it undergoes a reaction to form an acyl-CoA derivative called dodeca-4,7-dienedioyl-CoA. This reaction is facilitated by the long-chain fatty-acid CoA ligase 1 protein, which adds a CoA moiety to appropriate acyl groups. Many acyl-CoA groups will then further react with other zwitterionic compounds such as carnitine (to form acylcarnitines) and amino acids (to form acyl amides). The carnitine needed to form acylcarnitines inside the cell is transported into the cell by the organic cation/carnitine transporter 2. In forming an acylcarnitine derivative, dodeca-4,7-dienedioyl-CoA reacts with L-carnitine to form dodeca-4,7-dienedioylcarnitine. This reaction is catalyzed by carnitine O-palmitoyltransferase. This enzyme resides in the mitochondrial outer membrane. While this reaction takes place, the dodeca-4,7-dienedioylcarnitine is moved into the mitochondrial intermembrane space. Following the reaction, the newly synthesized acylcarnitine is transported into the mitochondrial matrix by a mitochondrial carnitine/acylcarnitine carrier protein found in the mitochondrial inner membrane. Once in the matrix, dodeca-4,7-dienedioylcarnitine can react with the carnitine O-palmitoyltransferase 2 enzyme found in the mitochondrial inner membrane to once again form dodeca-4,7-dienedioyl-CoA and L-carnitine. Dodeca-4,7-dienedioyl-CoA then enters into the mitochondrial beta-oxidation pathway to form aceytl-CoA. Acetyl-CoA can go on to enter the TCA cycle, or it can react with L-carnitine to form L-acetylcarnitine in a reaction catalyzed by Carnitine O-acetyltransferase. This reaction can occur in both directions, and L-acetylcarnitine and CoA can react to form acetyl-CoA and L-carnitine in certain circumstances. Finally, acetyl-CoA in the cytosol can be catalyzed by acetyl-CoA carboxylase 1 to form malonyl-CoA, which inhibits the action of carnitine O-palmitoyltransferase 1, thereby preventing dodeca-4,7-dienedioylcarnitine from forming and thereby preventing it from being transported into the mitochondria.

Reactions among these elements:
1. Malonyl-CoA => Acetyl-CoA + Carbon dioxide; catalysed by Malonyl-CoA decarboxylase, mitochondrial (MLYCD)
2. Acetyl-CoA + L-Carnitine <=> L-Acetylcarnitine + Coenzyme A; catalysed by Carnitine O-acetyltransferase (CRAT)
3. L-Acetylcarnitine + L-Carnitine => Acetyl-CoA + Coenzyme A; catalysed by Carnitine O-acetyltransferase (CRAT)
4. Acetyl-CoA => Malonyl-CoA; catalysed by Acetyl-CoA carboxylase 1 (ACACA)

Proteins:
Carnitine O-palmitoyltransferase 1, liver isoform (CPT1A, P50416); Long-chain fatty acid transport protein 1 (SLC27A1, Q6PCB7); Mitochondrial carnitine/acylcarnitine carrier protein (SLC25A20, O43772); Long-chain-fatty-acid--CoA ligase 1 (ACSL1, P33121); Acetyl-CoA carboxylase 1 (ACACA, Q13085); Malonyl-CoA decarboxylase, mitochondrial (MLYCD, O95822); Carnitine O-palmitoyltransferase 2, mitochondrial (CPT2, P23786); Carnitine O-acetyltransferase (CRAT, P43155); Transporter

Genes in the diagram:
SLC22A5

Compounds and other labels in the diagram:
Acetyl-CoA; Adenosine monophosphate; Adenosine triphosphate; Biotin; Carbon dioxide; Coenzyme A; Fatty Acids; L-Acetylcarnitine; L-Carnitine; Magnesium; Malonyl-CoA; Manganese; Pyrophosphate

References:
PMID 1607358, PMID 8584017, PMID 14702039, PMID 12189492, PMID 7892212